L-tryptophan biosynthesis in Belliella buryatensis

Class: Amino-acid biosynthesis. Proteins placed by automatic annotation (unreviewed entries).

Sub-pathway: L-tryptophan from chorismate
Step 2 of 5: anthranilate phosphoribosyltransferase (EC 2.4.2.18). Genes: trpD (SAMN06295967_105117, A0A239CNI7)
  N-(5-phospho-beta-D-ribosyl)anthranilate + diphosphate = 5-phospho-alpha-D-ribose 1-diphosphate + anthranilate [RHEA:11768]
Step 3 of 5: phosphoribosylanthranilate isomerase (EC 5.3.1.24). Genes: trpF (SAMN06295967_105119, A0A239CN33)
  N-(5-phospho-beta-D-ribosyl)anthranilate = 1-(2-carboxyphenylamino)-1-deoxy-D-ribulose 5-phosphate [RHEA:21540]
Step 4 of 5: indole-3-glycerol-phosphate synthase (EC 4.1.1.48). Genes: SAMN06295967_105118 (A0A239CN13)
  1-(2-carboxyphenylamino)-1-deoxy-D-ribulose 5-phosphate + H(+) = (1S,2R)-1-C-(indol-3-yl)glycerol 3-phosphate + CO2 + H2O [RHEA:23476]
Step 5 of 5: tryptophan synthase (EC 4.2.1.20). Genes: trpB (SAMN06295967_105120, A0A239CLU2), trpA (SAMN06295967_105121, A0A239CMP2)
  (1S,2R)-1-C-(indol-3-yl)glycerol 3-phosphate + L-serine = D-glyceraldehyde 3-phosphate + L-tryptophan + H2O [RHEA:10532]
